Thiamine diphosphate biosynthesis in Acaromyces ingoldii

Class: Cofactor biosynthesis. Proteins placed by automatic annotation (unreviewed entries).

Sub-pathway: thiamine diphosphate from thiamine
Step 1 of 1: thiamine diphosphokinase (EC 2.7.6.2). Genes: FA10DRAFT_268730 (A0A316YGJ9)
  thiamine + ATP = thiamine diphosphate + AMP + H(+) [RHEA:11576]

Sub-pathway: thiamine phosphate from 4-amino-2-methyl-5-diphosphomethylpyrimidine and 4-methyl-5-(2-phosphoethyl)-thiazole
Step 1 of 1: thiamine phosphate synthase (EC 2.5.1.3); hydroxyethylthiazole kinase (EC 2.7.1.50). Genes: FA10DRAFT_300862 (A0A316YTC2)
  2-(2-carboxy-4-methylthiazol-5-yl)ethyl phosphate + 4-amino-2-methyl-5-(diphosphooxymethyl)pyrimidine + 2 H(+) = thiamine phosphate + CO2 + diphosphate [RHEA:47848]
  4-methyl-5-(2-phosphooxyethyl)-thiazole + 4-amino-2-methyl-5-(diphosphooxymethyl)pyrimidine + H(+) = thiamine phosphate + diphosphate [RHEA:22328]
  2-[(2R,5Z)-2-carboxy-4-methylthiazol-5(2H)-ylidene]ethyl phosphate + 4-amino-2-methyl-5-(diphosphooxymethyl)pyrimidine + 2 H(+) = thiamine phosphate + CO2 + diphosphate [RHEA:47844]
  5-(2-hydroxyethyl)-4-methylthiazole + ATP = 4-methyl-5-(2-phosphooxyethyl)-thiazole + ADP + H(+) [RHEA:24212]

Not placed at a step:
Member. Genes: FA10DRAFT_268461 (A0A316YGB2)
  N(6)-(pyridoxal phosphate)-L-lysyl-[4-amino-5-hydroxymethyl-2-methylpyrimidine phosphate synthase] + L-histidyl-[4-amino-5-hydroxymethyl-2-methylpyrimidine phosphate synthase] + 2 Fe(3+) + 4 H2O = L-lysyl-[4-amino-5-hydroxymethyl-2-methylpyrimidine phosphate synthase] + (2S)-2-amino-5-hydroxy-4-oxopentanoyl-[4-amino-5-hydroxymethyl-2-methylpyrimidine phosphate synthase] + 4-amino-2-methyl-5-(phosphooxymethyl)pyrimidine + 3-oxopropanoate + 2 Fe(2+) + 2 H(+) [RHEA:65756]
